A KEGG organism pathway
Organism: Trypanosoma cruzi (Eukaryotes > Protists > Euglenozoa > Kinetoplasts)
Derived from the reference map by orthology, which does not show that the pathway is active here.

Reaction sequence 1
1) Glycine + Lipoylprotein <=> [Protein]-S8-aminomethyldihydrolipoyllysine + CO2 (R03425, EC 1.4.4.2). Catalysed by glycine cleavage system P protein (glycine dehydrogenase): 509163.80, 510911.50.
2) [Protein]-S8-aminomethyldihydrolipoyllysine + Tetrahydrofolate <=> Dihydrolipoylprotein + 5,10-Methylenetetrahydrofolate + Ammonia (R04125, EC 2.1.2.10). Catalysed by glycine cleavage system T protein (aminomethyltransferase): 504017.40, 511231.50.
3) Dihydrolipoylprotein => Lipoylprotein. Dihydrolipoylprotein + NAD+ <=> Lipoylprotein + NADH + H+ (R03815, EC 1.8.1.4). Catalysed by dihydrolipoyl dehydrogenase: 506701.10, 507089.270, 507757.60, 507757.70, 508933.10, 508933.20, 509379.10, 511025.110.
4) From the substrate of step 2: Glycine + Tetrahydrofolate => Ammonia + 5,10-Methylenetetrahydrofolate. Glycine + Tetrahydrofolate + NAD+ <=> 5,10-Methylenetetrahydrofolate + Ammonia + CO2 + NADH + H+ (R01221, EC 1.4.1.27). Catalysed by glycine cleavage system P protein (glycine dehydrogenase): 509163.80, 510911.50; dihydrolipoyl dehydrogenase: 506701.10, 507089.270, 507757.60, 507757.70, 508933.10, 508933.20, 509379.10, 511025.110; glycine cleavage system T protein (aminomethyltransferase): 504017.40, 511231.50; glycine cleavage system H protein: 506885.430, 508457.30.

Further reactions
- L-Homoserine => O-Phospho-L-homoserine. ATP + L-Homoserine <=> ADP + O-Phospho-L-homoserine (R01771, EC 2.7.1.39). Catalysed by homoserine kinase: 503597.10, 509167.150.
- O-Phospho-L-homoserine => L-Threonine. O-Phospho-L-homoserine + H2O <=> L-Threonine + Orthophosphate (R01466, EC 4.2.3.1). Catalysed by threonine synthase: 504213.80, 508857.160.
- Glycine <=> L-Serine. 5,10-Methylenetetrahydrofolate + Glycine + H2O <=> Tetrahydrofolate + L-Serine (R00945, EC 2.1.2.1). Catalysed by glycine hydroxymethyltransferase: 509937.150, 510407.90.
- L-Serine + L-Homocysteine => L-Cystathionine. L-Serine + L-Homocysteine <=> L-Cystathionine + H2O (R01290, EC 4.2.1.22). Catalysed by cystathionine beta-synthase: 506905.50, 508175.360, 508177.110, 508177.120, 508241.140, 509149.9, 510381.10, 511691.10, 511691.20.
- Glycine <=> L-2-Amino-3-oxobutanoic acid. Acetyl-CoA + Glycine <=> CoA + L-2-Amino-3-oxobutanoic acid (R00371, EC 2.3.1.29). Catalysed by glycine C-acetyltransferase: 511071.140, 511899.40.
- L-Serine <=> D-Serine (R00589, EC 5.1.1.18). Catalysed by serine racemase: 506825.70.
- L-Serine => L-Cysteine. L-Serine + Hydrogen sulfide <=> L-Cysteine + H2O (R00891, EC 4.2.1.22). Catalysed by cystathionine beta-synthase: 506905.50, 508175.360, 508177.110, 508177.120, 508241.140, 509149.9, 510381.10, 511691.10, 511691.20.
- 2-Phospho-D-glycerate <=> 3-Phospho-D-glycerate (R01518, EC 5.4.2.12). Catalysed by 2,3-bisphosphoglycerate-independent phosphoglycerate mutase: 506247.330.

The pathway described above: Glycine, serine and threonine metabolism - Trypanosoma cruzi
KEGG pathway tcr00260
Class: Metabolism > Amino acid metabolism

Modules complete in this genome
- Glycine cleavage system (M00621)
